Pathway: Galactose metabolism - Kordiimonas sp. SCSIO 12610
KEGG pathway koz00052
Organism: Kordiimonas sp. SCSIO 12610 (Prokaryotes > Bacteria > Alphaproteobacteria > Kordiimonas)
Genes are placed on KEGG's reference pathway by orthology. The organism may not use every step.
Only part of this genome's gene assignments is listed here.
Class: Metabolism > Carbohydrate metabolism

Galactose degradation, Leloir pathway, galactose => alpha-D-glucose-1P (module M00632, complete in this genome):
Step 1: D-Galactose <=> alpha-D-Galactose (R10619, EC 5.1.3.3). Catalysed by aldose 1-epimerase: KFF44_10995.
Step 2: alpha-D-Galactose => alpha-D-Galactose 1-phosphate. ATP + alpha-D-Galactose <=> ADP + alpha-D-Galactose 1-phosphate (R01092, EC 2.7.1.6). Catalysed by galactokinase: galK (KFF44_13365).
Step 3: alpha-D-Galactose 1-phosphate + UDP-glucose <=> UDP-alpha-D-galactose + D-Glucose 1-phosphate. Reaction R00955.
Step 4: UDP-alpha-D-galactose <=> UDP-glucose. UDP-glucose <=> UDP-alpha-D-galactose (R00291, EC 5.1.3.2). Catalysed by UDP-glucose 4-epimerase: galE (KFF44_04990), galE (KFF44_09990).

Further reactions:
* Galactan => D-Galactose. Galactan + H2O <=> D-Galactose + Galactan (R01105, EC 3.2.1.23). Catalysed by beta-galactosidase: KFF44_13440.
* D-Glucose 1-phosphate <=> UDP-glucose. UTP + D-Glucose 1-phosphate <=> Diphosphate + UDP-glucose (R00289, EC 2.7.7.9). Catalysed by UTP--glucose-1-phosphate uridylyltransferase: galU (KFF44_05095).

Modules complete in this genome:
* Galactose degradation, Leloir pathway, galactose => alpha-D-glucose-1P (M00632)
* UDP-Gal biosynthesis, Gal => UDP-Gal (M00554)
